Organism: Thiemannella venezuelensis. Proteins placed by automatic annotation (unreviewed entries).

Sub-pathway: 3,4-dihydroxybenzoate from 3-dehydroquinate
Step 2 of 2: 3-dehydroshikimate dehydratase (EC 4.2.1.118). Genes: FHS22_000319 (A0A841CTD2)
  3-dehydroshikimate = 3,4-dihydroxybenzoate + H2O [RHEA:24848]

Pathway: 3,4-dihydroxybenzoate biosynthesis (aromatic compound metabolism) in Thiemannella venezuelensis.
